Organism: Novipirellula aureliae. Proteins placed by automatic annotation (unreviewed entries).

Sub-pathway: FAD from FMN
Step 1 of 1: FAD synthase (EC 2.7.7.2); riboflavin kinase (EC 2.7.1.26). Genes: ribF (Q31b_14300, A0A5C6E4Q9)
  FMN + ATP + H(+) = FAD + diphosphate [RHEA:17237]
  riboflavin + ATP = FMN + ADP + H(+) [RHEA:14357]

Pathway: FAD biosynthesis (cofactor biosynthesis) in Novipirellula aureliae.
